Organism: Marinifilum flexuosum. Proteins placed by automatic annotation (unreviewed entries).

Member: aldose 1-epimerase (EC 5.1.3.3). Genes: BXY64_3226 (A0A419WXQ1)
  alpha-D-glucose = beta-D-glucose [RHEA:10264]

Pathway: hexose metabolism (carbohydrate metabolism) in Marinifilum flexuosum.
